CTP biosynthesis via de novo pathway in Rhodobacter xanthinilyticus

Class: Pyrimidine metabolism. Proteins placed by automatic annotation (unreviewed entries).

Sub-pathway: UDP from UMP (UMPK route)
Step 1 of 1: UMP kinase (EC 2.7.4.22). Genes: pyrH (LPB142_08885, A0A1D9MGG8)
  UMP + ATP = UDP + ADP [RHEA:24400]

Sub-pathway: CTP from UDP
Step 2 of 2: CTP synthase (glutamine hydrolyzing) (EC 6.3.4.2). Genes: pyrG (LPB142_11340, A0A1D9MDI0)
  UTP + L-glutamine + ATP + H2O = CTP + L-glutamate + ADP + phosphate + 2 H(+) [RHEA:26426]
  L-glutamine + H2O = L-glutamate + NH4(+) [RHEA:15889]
  UTP + NH4(+) + ATP = CTP + ADP + phosphate + 2 H(+) [RHEA:16597]
